A KEGG organism pathway
Organism: Actinomyces israelii (Prokaryotes > Bacteria > Actinomycetota > Actinomyces)
Derived from the reference map by orthology, which does not show that the pathway is active here.

Reaction sequence 1 (genes listed for only part of it):
Step 1: D-Galactose <=> alpha-D-Galactose (R10619, EC 5.1.3.3). Catalysed by aldose 1-epimerase: NCTC12972_01512.
Step 2: alpha-D-Galactose => alpha-D-Galactose 1-phosphate. ATP + alpha-D-Galactose <=> ADP + alpha-D-Galactose 1-phosphate (R01092, EC 2.7.1.6). Catalysed by galactokinase: galK (NCTC12972_00342).
Step 3: alpha-D-Galactose 1-phosphate + UDP-glucose <=> UDP-alpha-D-galactose + D-Glucose 1-phosphate. Reaction R00955. No gene is listed for this step.
Step 4: UDP-alpha-D-galactose <=> UDP-glucose. UDP-glucose <=> UDP-alpha-D-galactose (R00291, EC 5.1.3.2). Catalysed by UDP-glucose 4-epimerase: galE_1 (NCTC12972_00177).

Further reactions:
* D-Tagatose 6-phosphate <=> D-Tagatose 1,6-bisphosphate. D-Tagatose 6-phosphate + ATP <=> D-Tagatose 1,6-bisphosphate + ADP (R03236, EC 2.7.1.11). Catalysed by 6-phosphofructokinase 1: pfkA (NCTC12972_00306); ATP-dependent phosphofructokinase / diphosphate-dependent phosphofructokinase: pfkA1 (NCTC12972_00842).
* D-Tagatose 6-phosphate <=> D-Tagatose 1,6-bisphosphate. CTP + D-Tagatose 6-phosphate <=> CDP + D-Tagatose 1,6-bisphosphate (R03237, EC 2.7.1.11). Catalysed by 6-phosphofructokinase 1: pfkA.
* D-Tagatose 6-phosphate <=> D-Tagatose 1,6-bisphosphate. UTP + D-Tagatose 6-phosphate <=> UDP + D-Tagatose 1,6-bisphosphate (R03238, EC 2.7.1.11). Catalysed by 6-phosphofructokinase 1: pfkA.
* D-Tagatose 6-phosphate <=> D-Tagatose 1,6-bisphosphate. ITP + D-Tagatose 6-phosphate <=> IDP + D-Tagatose 1,6-bisphosphate (R03239, EC 2.7.1.11). Catalysed by 6-phosphofructokinase 1: pfkA.
* Lactose => alpha-D-Glucose + D-Galactose. Lactose + H2O <=> alpha-D-Glucose + D-Galactose (R01678, EC 3.2.1.23). Catalysed by beta-galactosidase: ebgA (NCTC12972_01123).
* alpha-D-Glucose <=> alpha-D-Glucose 6-phosphate. ATP + alpha-D-Glucose <=> ADP + alpha-D-Glucose 6-phosphate (R01786, EC 2.7.1.2). Catalysed by glucokinase: mak (NCTC12972_00512), glcK (NCTC12972_01082).
* Galactan => D-Galactose. Galactan + H2O <=> D-Galactose + Galactan (R01105, EC 3.2.1.23). Catalysed by beta-galactosidase: ebgA.
* alpha-D-Galactosyl-(1->3)-1D-myo-inositol <=> D-Galactose + myo-Inositol. alpha-D-Galactosyl-(1->3)-1D-myo-inositol + H2O <=> myo-Inositol + D-Galactose (R01194, EC 3.2.1.22). Catalysed by alpha-galactosidase: rafA (NCTC12972_01877).
* Raffinose => Sucrose. Raffinose + H2O <=> D-Galactose + Sucrose (R01103, EC 3.2.1.22). Catalysed by alpha-galactosidase: rafA.
* Sucrose => D-Glucose + D-Fructose. Sucrose + H2O <=> D-Fructose + D-Glucose (R00801, EC 3.2.1.26). Catalysed by beta-fructofuranosidase: scrB (NCTC12972_00848).
* Raffinose => Melibiose. Raffinose + H2O <=> Melibiose + D-Fructose (R02410, EC 3.2.1.26). Catalysed by beta-fructofuranosidase: scrB.
* Melibiose => D-Galactose + D-Glucose. Melibiose + H2O <=> D-Galactose + D-Glucose (R01101, EC 3.2.1.22). Catalysed by alpha-galactosidase: rafA.
* Stachyose => D-Galactose + Raffinose. Stachyose + H2O <=> Raffinose + D-Galactose (R03634, EC 3.2.1.22). Catalysed by alpha-galactosidase: rafA.
* Stachyose => D-Gal alpha 1->6D-Gal alpha 1->6D-Glucose. Stachyose + H2O <=> D-Gal alpha 1->6D-Gal alpha 1->6D-Glucose + D-Fructose (R03635, EC 3.2.1.26). Catalysed by beta-fructofuranosidase: scrB.
* D-Gal alpha 1->6D-Gal alpha 1->6D-Glucose => Melibiose + D-Galactose. D-Gal alpha 1->6D-Gal alpha 1->6D-Glucose + H2O <=> D-Galactose + Melibiose (R05549, EC 3.2.1.22). Catalysed by alpha-galactosidase: rafA.
* D-Glucose 1-phosphate <=> UDP-glucose. UTP + D-Glucose 1-phosphate <=> Diphosphate + UDP-glucose (R00289, EC 2.7.7.9). Catalysed by UTP--glucose-1-phosphate uridylyltransferase: NCTC12972_00889.
* D-Glucose 1-phosphate <=> alpha-D-Glucose 6-phosphate (R00959, EC 5.4.2.2). Catalysed by phosphoglucomutase: pgm (NCTC12972_01864).
* 3-beta-D-Galactosyl-sn-glycerol <=> Glycerol + D-Galactose. 3-beta-D-Galactosyl-sn-glycerol + H2O <=> D-Galactose + Glycerol (R01104, EC 3.2.1.22). Catalysed by alpha-galactosidase: rafA.
* Epimelibiose <=> D-Mannose + D-Galactose. Epimelibiose + H2O <=> D-Mannose + D-Galactose (R01329, EC 3.2.1.22). Catalysed by alpha-galactosidase: rafA.
* Melibiitol <=> D-Sorbitol + D-Galactose. Melibiitol + H2O <=> D-Sorbitol + D-Galactose (R02926, EC 3.2.1.22). Catalysed by alpha-galactosidase: rafA.

Name of this pathway: Galactose metabolism - Actinomyces israelii
KEGG pathway air00052
Class: Metabolism > Carbohydrate metabolism

Modules complete in this genome:
* UDP-Galf biosynthesis, UDP-Glc => UDP-Galf (M01004)
